# Glycine, serine and threonine metabolism - Methylobacterium oryzae
KEGG pathway mor00260
Organism: Methylobacterium oryzae (Prokaryotes > Bacteria > Alphaproteobacteria > Methylobacterium)
Derived from the reference map by orthology, which does not show that the pathway is active here.
Class: Metabolism > Amino acid metabolism

[Threonine biosynthesis, aspartate => homoserine => threonine (module M00018, complete in this genome)]
1. L-Aspartate => 4-Phospho-L-aspartate. ATP + L-Aspartate <=> ADP + 4-Phospho-L-aspartate (R00480, EC 2.7.2.4). Catalysed by aspartate kinase: MOC_0138.
2. 4-Phospho-L-aspartate => L-Aspartate 4-semialdehyde. L-Aspartate 4-semialdehyde + Orthophosphate + NADP+ <=> 4-Phospho-L-aspartate + NADPH + H+ (R02291, EC 1.2.1.11). Catalysed by aspartate-semialdehyde dehydrogenase: asd (MOC_0124).
3. L-Aspartate 4-semialdehyde <=> L-Homoserine. L-Homoserine + NAD+ <=> L-Aspartate 4-semialdehyde + NADH + H+ (R01773, EC 1.1.1.3). Catalysed by homoserine dehydrogenase: MOC_3286. Alternatively: L-Homoserine + NADP+ <=> L-Aspartate 4-semialdehyde + NADPH + H+ (R01775, EC 1.1.1.3). Catalysed by homoserine dehydrogenase: MOC_3286.
4. L-Homoserine => O-Phospho-L-homoserine. ATP + L-Homoserine <=> ADP + O-Phospho-L-homoserine (R01771, EC 2.7.1.39). Catalysed by homoserine kinase type II: thrB (MOC_4975).
5. O-Phospho-L-homoserine => L-Threonine. O-Phospho-L-homoserine + H2O <=> L-Threonine + Orthophosphate (R01466, EC 4.2.3.1). Catalysed by threonine synthase: thrC (MOC_1967), MOC_1919.

[Serine biosynthesis, glycerate-3P => serine (module M00020, complete in this genome)]
1. 3-Phospho-D-glycerate <=> 3-Phosphonooxypyruvate. 3-Phospho-D-glycerate + NAD+ <=> 3-Phosphonooxypyruvate + NADH + H+ (R01513, EC 1.1.1.95). Catalysed by D-3-phosphoglycerate dehydrogenase / 2-oxoglutarate reductase: MOC_5075, MOC_2890, MOC_3914, MOC_1767, MOC_1849.
2. 3-Phosphonooxypyruvate <=> O-Phospho-L-serine. O-Phospho-L-serine + 2-Oxoglutarate <=> 3-Phosphonooxypyruvate + L-Glutamate (R04173, EC 2.6.1.52). Catalysed by phosphoserine aminotransferase: MOC_4148.
3. O-Phospho-L-serine => L-Serine. O-Phospho-L-serine + H2O <=> L-Serine + Orthophosphate (R00582, EC 3.1.3.3). Catalysed by phosphoserine phosphatase: serB (MOC_5189).

[Betaine degradation, bacteria, betaine => pyruvate (module M00975, partly present)]
1. Betaine => N,N-Dimethylglycine. Reaction R13016. No gene is listed for this step.
2. N,N-Dimethylglycine => Sarcosine. Reaction R01564 or R01565 or R13028. No gene is listed for this step.
3. Sarcosine => Glycine. Sarcosine + H2O + Oxygen <=> Glycine + Formaldehyde + Hydrogen peroxide (R00610, EC 1.5.3.1). Catalysed by sarcosine oxidase: MOC_3837.
4. Glycine <=> L-Serine. 5,10-Methylenetetrahydrofolate + Glycine + H2O <=> Tetrahydrofolate + L-Serine (R00945, EC 2.1.2.1). Catalysed by glycine hydroxymethyltransferase: MOC_4517.
5. L-Serine => Pyruvate. L-Serine <=> Pyruvate + Ammonia (R00220, EC 4.3.1.17, 4.3.1.19). Catalysed by L-serine dehydratase: MOC_5125, MOC_5387; threonine dehydratase: ilvA (MOC_0792).

[Further reactions]
Dihydrolipoylprotein => Lipoylprotein. Dihydrolipoylprotein + NAD+ <=> Lipoylprotein + NADH + H+ (R03815, EC 1.8.1.4). Catalysed by dihydrolipoyl dehydrogenase: MOC_6193, lpdA (MOC_1210), MOC_1140, MOC_4250.
L-Threonine <=> Glycine. L-Threonine <=> Glycine + Acetaldehyde (R00751, EC 4.1.2.48). Catalysed by threonine aldolase: MOC_6118, MOC_0009.
Aminoacetone => Methylglyoxal. Aminoacetone + H2O + Oxygen <=> Methylglyoxal + Ammonia + Hydrogen peroxide (R02529, EC 1.4.3.4). Catalysed by monoamine oxidase: MOC_0996.
Glycine <=> Glyoxylate. Glycine + 2-Oxoglutarate <=> Glyoxylate + L-Glutamate (R00372, EC 2.6.1.44). Catalysed by alanine-glyoxylate transaminase / serine-glyoxylate transaminase / serine-pyruvate transaminase: MOC_4194.
Glycine => Guanidinoacetate. L-Arginine + Glycine <=> L-Ornithine + Guanidinoacetate (R00565, EC 2.1.4.1). Catalysed by glycine amidinotransferase: MOC_1194.
Glycine => 5-Aminolevulinate. Succinyl-CoA + Glycine <=> 5-Aminolevulinate + CoA + CO2 (R00830, EC 2.3.1.37). Catalysed by 5-aminolevulinate synthase: MOC_2240, MOC_4021.
Glycine <=> L-Allothreonine. L-Allothreonine <=> Glycine + Acetaldehyde (R06171, EC 4.1.2.48). Catalysed by threonine aldolase: MOC_6118, MOC_0009.
L-Threonine => 2-Oxobutanoate. L-Threonine <=> 2-Oxobutanoate + Ammonia (R00996, EC 4.3.1.19). Catalysed by threonine dehydratase: ilvA.
L-Serine <=> Hydroxypyruvate. L-Serine + Pyruvate <=> Hydroxypyruvate + L-Alanine (R00585, EC 2.6.1.51). Catalysed by alanine-glyoxylate transaminase / serine-glyoxylate transaminase / serine-pyruvate transaminase: MOC_4194.
L-Serine <=> Glycine. L-Serine + Glyoxylate <=> Hydroxypyruvate + Glycine (R00588, EC 2.6.1.45). Catalysed by alanine-glyoxylate transaminase / serine-glyoxylate transaminase / serine-pyruvate transaminase: MOC_4194.
D-Serine <=> Pyruvate. D-Serine <=> Pyruvate + Ammonia (R00221, EC 4.3.1.18). Catalysed by D-serine dehydratase: dsdA (MOC_0244).
L-Serine => Phosphatidylserine. CDP-diacylglycerol + L-Serine <=> CMP + Phosphatidylserine (R01800, EC 2.7.8.8). Catalysed by CDP-diacylglycerol---serine O-phosphatidyltransferase: pssA (MOC_1246).
L-Serine => L-Tryptophan. L-Serine + Indoleglycerol phosphate <=> L-Tryptophan + D-Glyceraldehyde 3-phosphate + H2O (R02722, EC 4.2.1.20). Catalysed by tryptophan synthase alpha chain: trpA (MOC_3889); tryptophan synthase beta chain: trpB (MOC_2275).
D-Glycerate <=> Hydroxypyruvate. D-Glycerate + NAD+ <=> Hydroxypyruvate + NADH + H+ (R01388, EC 1.1.1.29, 1.1.1.81). Catalysed by glycerate dehydrogenase: MOC_4193; glyoxylate/hydroxypyruvate reductase: MOC_6075.
D-Glycerate <=> Hydroxypyruvate. D-Glycerate + NADP+ <=> Hydroxypyruvate + NADPH + H+ (R01392, EC 1.1.1.79, 1.1.1.81). Catalysed by glyoxylate/hydroxypyruvate reductase: MOC_6075.
D-Glycerate => 2-Phospho-D-glycerate. D-Glycerate + ATP <=> 2-Phospho-D-glycerate + ADP (R08572, EC 2.7.1.165). Catalysed by glycerate 2-kinase: MOC_0129.
2-Phospho-D-glycerate <=> 3-Phospho-D-glycerate (R01518, EC 5.4.2.11, 5.4.2.12). Catalysed by 2,3-bisphosphoglycerate-dependent phosphoglycerate mutase: MOC_0117; 2,3-bisphosphoglycerate-independent phosphoglycerate mutase: gpmI (MOC_5254).

[Modules complete in this genome]
Serine biosynthesis, glycerate-3P => serine (M00020)
Threonine biosynthesis, aspartate => homoserine => threonine (M00018)
